Proteasomal Pup-dependent pathway in Streptomyces nigrescens

Class: Protein degradation. Proteins placed by automatic annotation (unreviewed entries).

Other members. Genes: pup (Sliba_62700, A0A640TQC5), pafA (Sliba_62650, A0A640TSS0), prcA (Sliba_62680, A0A640TUM6)
